One subsystem of AGORA2 Ureaplasma urealyticum serovar 5 str ATCC 27817, a genome-scale metabolic model of Ureaplasma urealyticum serovar 5 str ATCC 27817, version 2.01: 48 reactions.

- 3-methylbutanoyl-ACP,isovaleryl-ACP + H+ + Malonyl-[acyl-carrier protein] => 5-methyl-3-oxo-hexanoyl-ACP + acyl carrier protein + CO2 in the cytosol. 3-methylbutanoyl-ACPmalonyl-[acyl-carrier-protein] C-acyltransferase (decarboxylating) (EC 2.3.1.41), no gene assigned.
- 5-methyl-3-oxo-hexanoyl-ACP + H+ + NADPH <=> 5-methyl-3-hydroxy-hexanoyl-ACP + NADP+ in the cytosol. 5-methyl-3-oxo-hexanoyl-ACPNADP+ oxidoreductase (EC 1.1.1.100), no gene assigned.
- 5-methyl-3-hydroxy-hexanoyl-ACP => 5-methyl-trans-hex-2-enoyl-ACP + H2O in the cytosol. 5-methyl-3-hydroxy-hexanoyl-ACP hydro-lyase (EC 4.2.1.59), no gene assigned.
- 5-methyl-trans-hex-2-enoyl-ACP + H+ + NADPH => 5-methyl-hexanoyl-ACP + NADP+ in the cytosol. 5mthex2eACP[c][e]:nad[c]P+ oxidoreductase (A-specific) (EC 1.3.1.10), no gene assigned.
- 5-methyl-hexanoyl-ACP + H+ + Malonyl-[acyl-carrier protein] => 7-methyl-3-oxo-octanoyl-ACP + acyl carrier protein + CO2 in the cytosol. 5-methyl-hexanoyl-ACPmalonyl-[acyl-carrier-protein] C-acyltransferase (decarboxylating) (EC 2.3.1.41), no gene assigned.
- 7-methyl-3-oxo-octanoyl-ACP + H+ + NADPH <=> 7-methyl-3-hydroxy-octanoyl-ACP + NADP+ in the cytosol. 7-methyl-3-oxo-octanoyl-ACPNADP+ oxidoreductase (EC 1.1.1.100), no gene assigned.
- 7-methyl-3-hydroxy-octanoyl-ACP => 7-methyl-trans-oct-2-enoyl-ACP + H2O in the cytosol. 7-methyl-3-hydroxy-octanoyl-ACP hydro-lyase (EC 4.2.1.59), no gene assigned.
- 7-methyl-trans-oct-2-enoyl-ACP + H+ + NADH => 7-methyl-octanoyl-ACP + NAD+ in the cytosol. 7-methyl-trans-oct-2-enoyl-ACPNAD+ oxidoreductase (A-specific) (EC 1.3.1.9), no gene assigned.
- 7-methyl-octanoyl-ACP + H+ + Malonyl-[acyl-carrier protein] => 9-methyl-3-oxo-decanoyl-ACP + acyl carrier protein + CO2 in the cytosol. 7-methyl-octanoyl-ACPmalonyl-[acyl-carrier-protein] C-acyltransferase (decarboxylating) (EC 2.3.1.41), no gene assigned.
- 9-methyl-3-oxo-decanoyl-ACP + H+ + NADPH <=> 9-methyl-3-hydroxy-decanoyl-ACP + NADP+ in the cytosol. 9-methyl-3-oxo-decanoyl-ACPNADP+ oxidoreductase (EC 1.1.1.100), no gene assigned.
- 9-methyl-3-hydroxy-decanoyl-ACP => 9-methyl-trans-dec-2-enoyl-ACP + H2O in the cytosol. 9-methyl-3-hydroxy-decanoyl-ACP hydro-lyase (EC 4.2.1.59), no gene assigned.
- 9-methyl-trans-dec-2-enoyl-ACP + H+ + NADH => 9-methyl-decanoyl-ACP + NAD+ in the cytosol. 9-methyl-trans-dec-2-enoyl-ACPNAD+ oxidoreductase (A-specific) (EC 1.3.1.9), no gene assigned.
- 9-methyl-decanoyl-ACP + H+ + Malonyl-[acyl-carrier protein] => 11-methyl-3-oxo-dodecanoyl-ACP + acyl carrier protein + CO2 in the cytosol. 9-methyl-decanoyl-ACPmalonyl-[acyl-carrier-protein] C-acyltransferase (decarboxylating) (EC 2.3.1.41), no gene assigned.
- 11-methyl-3-oxo-dodecanoyl-ACP + H+ + NADPH <=> 11-methyl-3-hydroxy-dodecanoyl-ACP + NADP+ in the cytosol. 11-methyl-3-oxo-dodecanoyl-ACPNADP+ oxidoreductase (EC 1.1.1.100), no gene assigned.
- 11-methyl-3-hydroxy-dodecanoyl-ACP => 11-methyl-trans-dodec-2-enoyl-ACP + H2O in the cytosol. 11-methyl-3-hydroxy-dodecanoyl-ACP hydro-lyase (EC 4.2.1.59), no gene assigned.
- 11-methyl-trans-dodec-2-enoyl-ACP + H+ + NADH => 11-methyl-dodecanoyl-ACP + NAD+ in the cytosol. 11-methyl-trans-dodec-2-enoyl-ACPNAD+ oxidoreductase (A-specific) (EC 1.3.1.9), no gene assigned.
- 11-methyl-dodecanoyl-ACP + H+ + Malonyl-[acyl-carrier protein] => 13-methyl-3-oxo-tetra-decanoyl-ACP + acyl carrier protein + CO2 in the cytosol. 11-methyl-dodecanoyl-ACPmalonyl-[acyl-carrier-protein] C-acyltransferase (decarboxylating) (EC 2.3.1.41), no gene assigned.
- 13-methyl-3-oxo-tetra-decanoyl-ACP + H+ + NADPH <=> 13-methyl-3-hydroxy-tetra-decanoyl-ACP + NADP+ in the cytosol. 13-methyl-3-oxo-tetra-decanoyl-ACPNADP+ oxidoreductase (EC 1.1.1.100), no gene assigned.
- 13-methyl-3-hydroxy-tetra-decanoyl-ACP => 13-methyl-trans-tetra-dec-2-enoyl-ACP + H2O in the cytosol. 13-methyl-3-hydroxy-tetra-decanoyl-ACP hydro-lyase (EC 4.2.1.59), no gene assigned.
- 13-methyl-trans-tetra-dec-2-enoyl-ACP + H+ + NADH => 13-methyl-tetra-decanoyl-ACP + NAD+ in the cytosol. 13-methyl-trans-tetra-dec-2-enoyl-ACPNAD+ oxidoreductase (A-specific) (EC 1.3.1.9), no gene assigned.
- 13-methyl-tetra-decanoyl-ACP + H+ + Malonyl-[acyl-carrier protein] => 15-methyl-3-oxo-hexa-decanoyl-ACP + acyl carrier protein + CO2 in the cytosol. 13-methyl-tetra-decanoyl-ACPmalonyl-[acyl-carrier-protein] C-acyltransferase (decarboxylating) (EC 2.3.1.41), no gene assigned.
- 15-methyl-3-oxo-hexa-decanoyl-ACP + H+ + NADPH <=> 15-methyl-3-hydroxy-hexa-decanoyl-ACP + NADP+ in the cytosol. 15-methyl-3-oxo-hexa-decanoyl-ACPNADP+ oxidoreductase (EC 1.1.1.100), no gene assigned.
- 15-methyl-3-hydroxy-hexa-decanoyl-ACP => 15-methyl-trans-hexa-dec-2-enoyl-ACP + H2O in the cytosol. 15-methyl-3-hydroxy-hexa-decanoyl-ACP hydro-lyase (EC 4.2.1.59), no gene assigned.
- 15-methyl-trans-hexa-dec-2-enoyl-ACP + H+ + NADPH => 15-methyl-hexa-decanoyl-ACP + NADP+ in the cytosol. 15mtpalm2eACP[c][e]:nad[c]P+ oxidoreductase (A-specific) (EC 1.3.1.10), no gene assigned.
- 2-methylbutanoyl-ACP,2-methylbutyryl-ACP + H+ + Malonyl-[acyl-carrier protein] => 4-methyl-3-oxo-hexanoyl-ACP + acyl carrier protein + CO2 in the cytosol. 4-methyl-3-oxo-hexanoyl-ACPmalonyl-[acyl-carrier-protein] C-acyltransferase (decarboxylating) (EC 2.3.1.41), no gene assigned.
- 4-methyl-3-oxo-hexanoyl-ACP + H+ + NADPH <=> 4-methyl-3-hydroxy-hexanoyl-ACP + NADP+ in the cytosol. 4-methyl-3-oxo-hexanoyl-ACPNADP+ oxidoreductase (EC 1.1.1.100), no gene assigned.
- 4-methyl-3-hydroxy-hexanoyl-ACP => 4-methyl-trans-hex-2-enoyl-ACP + H2O in the cytosol. 4-methyl-3-hydroxy-hexanoyl-ACP hydro-lyase (EC 4.2.1.59), no gene assigned.
- 4-methyl-trans-hex-2-enoyl-ACP + H+ + NADPH => 4-methyl-hexanoyl-ACP + NADP+ in the cytosol. 4mthex2eACP[c][e]:nad[c]P+ oxidoreductase (A-specific) (EC 1.3.1.10), no gene assigned.
- 4-methyl-hexanoyl-ACP + H+ + Malonyl-[acyl-carrier protein] => 6-methyl-3-oxo-octanoyl-ACP + acyl carrier protein + CO2 in the cytosol. 4-methyl-hexanoyl-ACPmalonyl-[acyl-carrier-protein] C-acyltransferase (decarboxylating) (EC 2.3.1.41), no gene assigned.
- 6-methyl-3-oxo-octanoyl-ACP + H+ + NADPH <=> 6-methyl-3-hydroxy-octanoyl-ACP + NADP+ in the cytosol. 6-methyl-3-oxo-octanoyl-ACPNADP+ oxidoreductase (EC 1.1.1.100), no gene assigned.
- 6-methyl-3-hydroxy-octanoyl-ACP => 6-methyl-trans-oct-2-enoyl-ACP + H2O in the cytosol. 6-methyl-3-hydroxy-octanoyl-ACP hydro-lyase (EC 4.2.1.59), no gene assigned.
- 6-methyl-trans-oct-2-enoyl-ACP + H+ + NADH => 6-methyl-octanoyl-ACP + NAD+ in the cytosol. 6-methyl-trans-oct-2-enoyl-ACPNAD+ oxidoreductase (A-specific) (EC 1.3.1.9), no gene assigned.
- 6-methyl-octanoyl-ACP + H+ + Malonyl-[acyl-carrier protein] => 8-methyl-3-oxo-decanoyl-ACP + acyl carrier protein + CO2 in the cytosol. 6-methyl-octanoyl-ACPmalonyl-[acyl-carrier-protein] C-acyltransferase (decarboxylating) (EC 2.3.1.41), no gene assigned.
- 8-methyl-3-oxo-decanoyl-ACP + H+ + NADPH <=> 8-methyl-3-hydroxy-decanoyl-ACP + NADP+ in the cytosol. 8-methyl-3-oxo-decanoyl-ACPNADP+ oxidoreductase (EC 1.1.1.100), no gene assigned.
- 8-methyl-3-hydroxy-decanoyl-ACP => 8-methyl-trans-dec-2-enoyl-ACP + H2O in the cytosol. 8-methyl-3-hydroxy-decanoyl-ACP hydro-lyase (EC 4.2.1.59), no gene assigned.
- 8-methyl-trans-dec-2-enoyl-ACP + H+ + NADH => 8-methyl-decanoyl-ACP + NAD+ in the cytosol. 8-methyl-trans-dec-2-enoyl-ACPNAD+ oxidoreductase (A-specific) (EC 1.3.1.9), no gene assigned.
- 8-methyl-decanoyl-ACP + H+ + Malonyl-[acyl-carrier protein] => 10-methyl-3-oxo-dodecanoyl-ACP + acyl carrier protein + CO2 in the cytosol. 8-methyl-decanoyl-ACPmalonyl-[acyl-carrier-protein] C-acyltransferase (decarboxylating) (EC 2.3.1.41), no gene assigned.
- 10-methyl-3-oxo-dodecanoyl-ACP + H+ + NADPH <=> 10-methyl-3-hydroxy-dodecanoyl-ACP + NADP+ in the cytosol. 10-methyl-3-oxo-dodecanoyl-ACPNADP+ oxidoreductase (EC 1.1.1.100), no gene assigned.
- 10-methyl-3-hydroxy-dodecanoyl-ACP => 10-methyl-trans-dodec-2-enoyl-ACP + H2O in the cytosol. 10-methyl-3-hydroxy-dodecanoyl-ACP hydro-lyase (EC 4.2.1.59), no gene assigned.
- 10-methyl-trans-dodec-2-enoyl-ACP + H+ + NADPH => 10-methyl-dodecanoyl-ACP + NADP+ in the cytosol. 10mtddec2eACP[c][e]:nad[c]P+ oxidoreductase (A-specific) (EC 1.3.1.10), no gene assigned.
- 10-methyl-dodecanoyl-ACP + H+ + Malonyl-[acyl-carrier protein] => 12-methyl-3-oxo-tetra-decanoyl-ACP + acyl carrier protein + CO2 in the cytosol. 10-methyl-dodecanoyl-ACPmalonyl-[acyl-carrier-protein] C-acyltransferase (decarboxylating) (EC 2.3.1.41), no gene assigned.
- 12-methyl-3-oxo-tetra-decanoyl-ACP + H+ + NADPH <=> 12-methyl-3-hydroxy-tetra-decanoyl-ACP + NADP+ in the cytosol. 12-methyl-3-oxo-tetra-decanoyl-ACPNADP+ oxidoreductase (EC 1.1.1.100), no gene assigned.
- 12-methyl-3-hydroxy-tetra-decanoyl-ACP => 12-methyl-trans-tetra-dec-2-enoyl-ACP + H2O in the cytosol. 12-methyl-3-hydroxy-tetra-decanoyl-ACP hydro-lyase (EC 4.2.1.59), no gene assigned.
- 12-methyl-trans-tetra-dec-2-enoyl-ACP + H+ + NADH => 12-methyl-tetra-decanoyl-ACP + NAD+ in the cytosol. 12-methyl-trans-tetra-dec-2-enoyl-ACPNAD+ oxidoreductase (A-specific) (EC 1.3.1.9), no gene assigned.
- 12-methyl-tetra-decanoyl-ACP + H+ + Malonyl-[acyl-carrier protein] => 14-methyl-3-oxo-hexa-decanoyl-ACP + acyl carrier protein + CO2 in the cytosol. 12-methyl-tetra-decanoyl-ACPmalonyl-[acyl-carrier-protein] C-acyltransferase (decarboxylating) (EC 2.3.1.41), no gene assigned.
- 14-methyl-3-oxo-hexa-decanoyl-ACP + H+ + NADPH <=> 14-methyl-3-hydroxy-hexa-decanoyl-ACP + NADP+ in the cytosol. 14-methyl-3-oxo-hexa-decanoyl-ACPNADP+ oxidoreductase (EC 1.1.1.100), no gene assigned.
- 14-methyl-3-hydroxy-hexa-decanoyl-ACP => 14-methyl-trans-hexa-dec-2-enoyl-ACP + H2O in the cytosol. 14-methyl-3-hydroxy-hexa-decanoyl-ACP hydro-lyase (EC 4.2.1.59), no gene assigned.
- 14-methyl-trans-hexa-dec-2-enoyl-ACP + H+ + NADPH => 14-methyl-hexa-decanoyl-ACP + NADP+ in the cytosol. 14mtpalm2eACP[c][e]:nad[c]P+ oxidoreductase (A-specific) (EC 1.3.1.10), no gene assigned.

Subsystem: Fatty acid synthesis